L-valine biosynthesis in Sphingomonas oligophenolica

Class: Amino-acid biosynthesis. Proteins placed by automatic annotation (unreviewed entries).

Sub-pathway: L-valine from pyruvate
Step 1 of 4: acetolactate synthase (EC 2.2.1.6). Genes: EAH84_07595 (A0A502CIK2), ilvN (EAH84_07590, A0A502CIT4)
  2 pyruvate + H(+) = (2S)-2-acetolactate + CO2 [RHEA:25249]
Step 2 of 4: ketol-acid reductoisomerase (NADP(+)) (EC 1.1.1.86); ketol-acid reductoisomerase [NAD(P)(+)] (EC 1.1.1.383). Genes: ilvC (EAH84_07585, A0A502CLR7)
  (2R)-2,3-dihydroxy-3-methylbutanoate + NADP(+) = (2S)-2-acetolactate + NADPH + H(+) [RHEA:22068]
  (2R,3R)-2,3-dihydroxy-3-methylpentanoate + NADP(+) = (S)-2-ethyl-2-hydroxy-3-oxobutanoate + NADPH + H(+) [RHEA:13493]
Step 3 of 4: dihydroxy-acid dehydratase (EC 4.2.1.9). Genes: ilvD (EAH84_03745, A0A502CRU3)
  (2R,3R)-2,3-dihydroxy-3-methylpentanoate = (S)-3-methyl-2-oxopentanoate + H2O [RHEA:27694]
  (2R)-2,3-dihydroxy-3-methylbutanoate = 3-methyl-2-oxobutanoate + H2O [RHEA:24809]
Step 4 of 4: branched-chain-amino-acid transaminase (EC 2.6.1.42). Genes: EAH84_08830 (A0A502CH35)
  L-valine + 2-oxoglutarate = 3-methyl-2-oxobutanoate + L-glutamate [RHEA:24813]
  L-leucine + 2-oxoglutarate = 4-methyl-2-oxopentanoate + L-glutamate [RHEA:18321]
  L-isoleucine + 2-oxoglutarate = (S)-3-methyl-2-oxopentanoate + L-glutamate [RHEA:24801]
